Non-homologous end-joining - Sinorhizobium garamanticum
KEGG pathway egi03450
Organism: Sinorhizobium garamanticum (Prokaryotes > Bacteria > Alphaproteobacteria > Sinorhizobium)
The steps and any description are KEGG's general ones. This genome's genes are matched to them by orthology.
Class: Genetic Information Processing > Replication and repair

Nonhomologous end joining (NHEJ) eliminates DNA double-strand breaks (DSBs) by direct ligation. NHEJ involves binding of the KU heterodimer to double-stranded DNA ends, recruitment of DNA-PKcs (MRX complex in yeast), processing of ends, and recruitment of the DNA ligase IV (LIG4)-XRCC4 complex, which brings about ligation. A recent study shows that bacteria accomplish NHEJ using just two proteins (Ku and DNA ligase), whereas eukaryotes require many factors. NHEJ repairs DSBs at all stages of the cell cycle, bringing about the ligation of two DNA DSBs without the need for sequence homology, and so is error-prone.

Genes
* PZN02_001822: Ku protein [K10979]
* PZN02_005796: Ku protein [K10979]
* ligD (PZN02_001821): DNA ligase [K01971; EC 6.5.1.1]
